Organism: Trochodendron aralioides
Source: MapMan bin assignment (PLAZA 5.0)

Genes assigned to this bin (5):
TAR375G0780, TAR611G0001, TAR626G0479, TAR626G1036, TAR627G0159

MapMan bin: Cytoskeleton organisation > nuclear dynamics > nuclear movement > SUN-WIP cytoskeleton-nucleoskeleton-linker complex > outer nuclear envelope component WIP
Identifier: 20.4.2.1.2
Parent bin: Cytoskeleton organisation > nuclear dynamics > nuclear movement > SUN-WIP cytoskeleton-nucleoskeleton-linker complex
